Pathway: Apoptosis - Peromyscus leucopus (white-footed mouse)
KEGG pathway pleu04210
Organism: Peromyscus leucopus (white-footed mouse) (Eukaryotes > Animals > Mammals > Rodents)
The steps and any description are KEGG's general ones. This genome's genes are matched to them by orthology.
Class: Cellular Processes > Cell growth and death

Apoptosis is a genetically programmed process for the elimination of damaged or redundant cells by activation of caspases (aspartate-specific cysteine proteases). The onset of apoptosis is controlled by numerous interrelating processes. The 'extrinsic' pathway involves stimulation of members of the tumor necrosis factor (TNF) receptor subfamily, such as TNFRI, CD95/Fas or TRAILR (death receptors), located at the cell surface, by their specific ligands, such as TNF-alpha, FasL or TRAIL, respectively. The 'intrinsic' pathway is activated mainly by non-receptor stimuli, such as DNA damage, ER stress, metabolic stress, UV radiation or growth-factor deprivation. The central event in the 'intrinsic' pathway is the mitochondrial outer membrane permeabilization (MOMP), which leads to the release of cytochrome c. These two pathways converge at the level of effector caspases, such as caspase-3 and caspase-7. The third major pathway is initiated by the constituents of cytotoxic granules (e.g. Perforin and Granzyme B) that are released by CTLs (cytotoxic T-cells) and NK (natural killer) cells. Granzyme B, similarly to the caspases, cleaves its substrates after aspartic acid residues, suggesting that this protease has the ability to activate members of the caspase family directly. It is the balance between the pro-apoptotic and anti-apoptotic signals that eventually determines whether cells will undergo apoptosis, survive or proliferate. TNF family of ligands activates anti-apoptotic or cell-survival signals as well as apoptotic signals. NGF and Interleukin-3 promotes the survival, proliferation and differentiation of neurons or hematopoietic cells, respectively. Withdrawal of these growth factors leads to cell death, as described above.

[Interactions and regulation (reference wiring, genes placed by orthology)]
Tnfsf10 activates 114702690 [TNFRSF10A_B].
114702690 [TNFRSF10A_B] activates Fadd.
Fadd activates Casp8.
Casp8 activates Casp6, Casp3, Casp7 and Bid.
Casp6 inhibits Lmnb2/Lmnb1 and Actg1/Actb/114684256 [ACTB_G1].
Casp7 inhibits Parp1 group (Parp1, Parp2, Parp4, Parp3) and Actg1/Actb/114684256 [ACTB_G1].
Casp3 inhibits Sptan1, Parp1 group, Dffa and Actg1/Actb/114684256 [ACTB_G1].
Cflar inhibits Casp8.
Eif2ak3 phosphorylates Eif2s1.
Eif2s1 activates Atf4/114687991 [ATF4].
Atf4/114687991 [ATF4] induces expression of Ddit3.
Ddit3 indirectly inhibits Bcl2l1 and Bcl2.
Bcl2 inhibits Bax and Bak1.
Bcl2l1 inhibits Bax and Bak1.
Calcium cation activates Capn1/Capn2.
Capn1/Capn2 activates 114686852 [CASP12].
114686852 [CASP12] activates Casp3 and Casp7.
Nol3 represses expression of Casp8.
114683786 [GZMB] group (114683786 [GZMB], 114683802 [GZMB], 114683803 [GZMB], 114683804 [GZMB], 114689300 [GZMB], 114689301 [GZMB], 114692456 [GZMB], 114708739 [GZMB], 114708759 [GZMB], 114708762 [GZMB], 114708763 [GZMB]) inhibits Tuba8 group (Tuba8, Tuba1b, Tubal3, Tuba4a, 114686266 [TUBA], 114708475 [TUBA], 114708557 [TUBA], 114708577 [TUBA], 114708793 [TUBA]), Mcl1, Lmnb2/Lmnb1, Parp1 group and Dffa.
114683786 [GZMB] group activates Casp3, Casp7, Casp8 and Bid.
Tnf activates Tnfrsf1a.
Tnfrsf1a activates the complex of Fadd + Tradd and the complex of Traf2 + Ripk1 + Tradd.
The complex of Fadd + Tradd activates Casp8.
Traf2 activates Dab2ip and Map3k14.
Map3k14 activates Chuk/Ikbkb/Ikbkg by phosphorylation.
Chuk/Ikbkb/Ikbkg phosphorylates Nfkbia.
Nfkbia dissociates from Nfkb1/Rela.
Nfkb1/Rela induces expression of Ptpn13, Cflar, Xiap group (Xiap, Birc5, 114708003 [BIRC2_3], 114708004 [BIRC2_3]), Gadd45b/Gadd45g/Gadd45a, Traf1/Traf2, Bcl2l1 and Bcl2a1.
The complex of Casp2 + Pidd1 activates Bid.
Ctsc group (Ctsc, Ctsd, Ctsf, Ctsh, Ctsk, Ctso, Ctss, Ctsw, Ctsz, 114693805 [CTSB], 114703364 [CTSB], 114705701 [CTSH], 114687417 [CTSL], 114708419 [CTSL]) inhibits Bcl2l1, Bcl2 and Xiap group.
Ctsc group activates Bid.
Xiap group inhibits Casp9, Casp3 and Casp7.
Casp9 inhibits Parp1 group.
Casp9 activates Casp6, Casp3 and Casp7.
Mcl1 inhibits Bcl2l11.
Bcl2l11 inhibits Bcl2l1 and Bcl2.
Bcl2l11 activates Bax.
Diablo inhibits Xiap group.
Septin4 inhibits Xiap group.
Htra2 inhibits Xiap group.
Atm activates Tp53 by phosphorylation.
Tp53 induces expression of Bak1, Bax, Pidd1, Bid, Apaf1, 114702690 [TNFRSF10A_B], Bbc3 and Pmaip1.
Mapk9/Mapk10/Mapk8 inhibits Bcl2l1 and Bcl2 by phosphorylation.
Mapk9/Mapk10/Mapk8 activates Bid.
Mapk9/Mapk10/Mapk8 activates Bad, Jun and Fos by phosphorylation.
Bad inhibits Bcl2.
Fos induces expression of Tp53, Faslg, Bcl2l11 and Hrk.
Jun induces expression of Tp53, Faslg, Bcl2l11 and Hrk.
Pmaip1 inhibits Bcl2 and Bcl2l1.
Bbc3 inhibits Bcl2 and Bcl2l1.
114689745 [CYC] group (114689745 [CYC], 114693819 [CYC], 114695408 [CYC], 114697928 [CYC], 114700813 [CYC], 114703574 [CYC], 114709020 [CYC], 114710287 [CYC]) activates Casp9.
114689745 [CYC] group binds Apaf1.
Apaf1 activates Casp9.
Ngf activates Ntrk1.
Ntrk1 indirectly activates Pik3cd group (Pik3cd, Pik3cb, Pik3ca, Pik3r2, Pik3r1, Pik3r3) and Hras group (Hras, Kras, Nras, 114685127 [HRAS], 114688488 [HRAS], 114693493 [HRAS], 114696553 [HRAS]).
Hras group activates Raf1.
Raf1 activates Map2k1/Map2k2 by phosphorylation.
Map2k1/Map2k2 activates Mapk1/Mapk3/114710523 [ERK] by phosphorylation.
Mapk1/Mapk3/114710523 [ERK] indirectly induces expression of Bcl2.
Pik3cd group activates Phosphatidylinositol-3,4,5-trisphosphate.
Phosphatidylinositol-3,4,5-trisphosphate activates Pdpk1.
Pdpk1 activates Akt2/Akt3/Akt1 by phosphorylation.
Akt2/Akt3/Akt1 inhibits Bad by phosphorylation.
Akt2/Akt3/Akt1 activates Chuk/Ikbkb/Ikbkg by phosphorylation.
114700430 [IL3] activates Csf2rb/114694224 [CSF2RB].
Csf2rb/114694224 [CSF2RB] activates Hras group.
Csf2rb/114694224 [CSF2RB] indirectly activates Pik3cd group.

[Genes]
Actg1 (114680598): LOW QUALITY PROTEIN: actin, cytoplasmic 2 [K05692]
Bad (114680676): bcl2-associated agonist of cell death isoform X1 [K02158]
Pdpk1 (114680796): 3-phosphoinositide-dependent protein kinase 1 isoform X1 [K06276; EC 2.7.11.1]
Nol3 (114681069): nucleolar protein 3 [K28177]
Tradd (114681076): tumor necrosis factor receptor type 1-associated DEATH domain protein [K03171]
Bbc3 (114681446): bcl-2-binding component 3 isoform X1 [K10132]
Mapk9 (114681520): mitogen-activated protein kinase 9 isoform X1 [K04440; EC 2.7.11.24]
Akt2 (114681524): RAC-beta serine/threonine-protein kinase isoform X1 [K04456; EC 2.7.11.1]
Ctsz (114682019): cathepsin Z [K08568; EC 3.4.18.1]
Capn1 (114682091): LOW QUALITY PROTEIN: calpain-1 catalytic subunit [K01367; EC 3.4.22.52]
Rela (114682099): transcription factor p65 [K04735]
Mcl1 (114682383): LOW QUALITY PROTEIN: induced myeloid leukemia cell differentiation protein Mcl-1 [K02539]
Ctss (114682396): cathepsin S [K01368; EC 3.4.22.27]
Ctsk (114682409): cathepsin K [K01371; EC 3.4.22.38]
Mapk1 (114682732): mitogen-activated protein kinase 1 [K04371; EC 2.7.11.24]
Casp6 (114682740): caspase-6 isoform X1 [K04396; EC 3.4.22.59]
Nfkb1 (114683205): nuclear factor NF-kappa-B p105 subunit [K02580]
Ntrk1 (114683361): high affinity nerve growth factor receptor isoform X1 [K03176; EC 2.7.10.1]
114683786: granzyme B [K01353; EC 3.4.21.79]
Parp4 (114683791): protein mono-ADP-ribosyltransferase PARP4 [K10798; EC 2.4.2.-]
114683802: granzyme B [K01353; EC 3.4.21.79]
114683803: granzyme B [K01353; EC 3.4.21.79]
114683804: granzyme B [K01353; EC 3.4.21.79]
Pik3cd (114684032): LOW QUALITY PROTEIN: phosphatidylinositol 4,5-bisphosphate 3-kinase catalytic subunit delta isoform [K00922; EC 2.7.1.153]
114684256: actin, cytoplasmic 2-like [K05692]
Capn2 (114684418): calpain-2 catalytic subunit [K03853; EC 3.4.22.53]
Bax (114684640): apoptosis regulator BAX isoform X1 [K02159]
Eif2ak3 (114684877): eukaryotic translation initiation factor 2-alpha kinase 3 [K08860; EC 2.7.11.1]
114685127: GTPase HRas-like [K02833]
Dffb (114685615): DNA fragmentation factor subunit beta isoform X1 [K02311; EC 3.-.-.-]
Pmaip1 (114685740): phorbol-12-myristate-13-acetate-induced protein 1 isoform X1 [K10131]
114686266: LOW QUALITY PROTEIN: tubulin alpha chain-like [K07374]
114686852: caspase 12 [K04741; EC 3.4.22.-]
114687417: cathepsin L [K01365; EC 3.4.22.15]
114687991: cyclic AMP-dependent transcription factor ATF-4 [K04374]
Map2k2 (114688121): dual specificity mitogen-activated protein kinase kinase 2 [K04369; EC 2.7.12.2]
Gadd45b (114688301): growth arrest and DNA damage-inducible protein GADD45 beta [K04402]
Lmnb2 (114688304): lamin-B2 isoform X1 [K07611]
114688488: GTPase HRas-like [K02833]
Pik3r2 (114688966): phosphatidylinositol 3-kinase regulatory subunit beta isoform X1 [K02649]
114689300: granzyme B [K01353; EC 3.4.21.79]
114689301: granzyme B [K01353; EC 3.4.21.79]
Gadd45g (114689482): growth arrest and DNA damage-inducible protein GADD45 gamma [K04402]
Raf1 (114689636): RAF proto-oncogene serine/threonine-protein kinase isoform X1 [K04366; EC 2.7.11.1]
114689745: cytochrome c [K08738]
Faslg (114689971): tumor necrosis factor ligand superfamily member 6 isoform X1 [K04389]
Atm (114690277): serine-protein kinase ATM [K04728; EC 2.7.11.1]
Ern1 (114690416): serine/threonine-protein kinase/endoribonuclease IRE1 [K08852; EC 2.7.11.1, 3.1.26.-]
Parp1 (114690631): poly [ADP-ribose] polymerase 1 [K24070; EC 2.4.2.30]
Akt3 (114690660): RAC-gamma serine/threonine-protein kinase isoform X1 [K04456; EC 2.7.11.1]
Bcl2a1 (114690937): bcl-2-related protein A1 [K02162]
Ctsh (114690943): pro-cathepsin H [K01366; EC 3.4.22.16]
Map2k1 (114691497): dual specificity mitogen-activated protein kinase kinase 1 isoform X2 [K04368; EC 2.7.12.2]
Mapk10 (114691777): mitogen-activated protein kinase 10 isoform X1 [K04440; EC 2.7.11.24]
Ptpn13 (114691778): tyrosine-protein phosphatase non-receptor type 13 isoform X2 [K02374]
Itpr1 (114691978): inositol 1,4,5-trisphosphate receptor type 1 isoform X1 [K04958]
114692456: granzyme B [K01353; EC 3.4.21.79]
Traf2 (114692795): TNF receptor-associated factor 2 isoform X1 [K03173; EC 2.3.2.27]
Tp53 (114693171): cellular tumor antigen p53 [K04451]
Nfkbia (114693378): NF-kappa-B inhibitor alpha [K04734]
114693493: GTPase HRas-like [K02833]
Pik3cb (114693559): phosphatidylinositol 4,5-bisphosphate 3-kinase catalytic subunit beta isoform [K00922; EC 2.7.1.153]
Hras (114693595): GTPase HRas isoform X1 [K02833]
Pidd1 (114693765): p53-induced death domain-containing protein 1 isoform X1 [K10130]
Jun (114693768): transcription factor AP-1 [K04448]
114693805: cathepsin B-like [K01363; EC 3.4.22.1]
Casp3 (114693817): caspase-3 isoform X1 [K02187; EC 3.4.22.56]
114693819: cytochrome c [K08738]
Ctsd (114694043): cathepsin D [K01379; EC 3.4.23.5]
Csf2rb (114694223): cytokine receptor common subunit beta isoform X3 [K04738]
114694224: cytokine receptor common subunit beta [K04738]
Atf4 (114694285): cyclic AMP-dependent transcription factor ATF-4 [K04374]
Htra2 (114694427): serine protease HTRA2, mitochondrial [K08669; EC 3.4.21.108]
Fadd (114694438): FAS-associated death domain protein [K02373]
Pik3ca (114695335): phosphatidylinositol 4,5-bisphosphate 3-kinase catalytic subunit alpha isoform [K00922; EC 2.7.1.153]
114695408: cytochrome c [K08738]
Parp2 (114696016): poly [ADP-ribose] polymerase 2 [K10798, K28005; EC 2.4.2.-, 2.4.2.30]
114696553: GTPase HRas-like [K02833]
114696902: apoptosis-inducing factor 1 [K04727; EC 1.-.-.-]
Casp7 (114697063): caspase-7 isoform X1 [K04397; EC 3.4.22.60]
Tnfsf10 (114697551): tumor necrosis factor ligand superfamily member 10 [K04721]
Eif2s1 (114697766): eukaryotic translation initiation factor 2 subunit 1 [K03237]
114697928: cytochrome c [K08738]
Casp2 (114698017): caspase-2 isoform X1 [K02186; EC 3.4.22.55]
Fos (114698038): proto-oncogene c-Fos [K04379]
Ngf (114698577): beta-nerve growth factor [K02582]
Nras (114698582): GTPase NRas [K07828]
Septin4 (114699266): septin-4 isoform X3 [K16943]
Mapk8 (114699348): mitogen-activated protein kinase 8 isoform X1 [K04440; EC 2.7.11.24]
Hrk (114699646): activator of apoptosis harakiri [K02512]
114700430: interleukin-3-like [K04736]
Ctso (114700492): cathepsin O isoform X2 [K01374; EC 3.4.22.42]
Apaf1 (114700550): apoptotic protease-activating factor 1 isoform X1 [K02084]
Tuba8 (114700731): tubulin alpha-8 chain isoform X2 [K07374]
Bid (114700736): BH3-interacting domain death agonist [K04726]
114700813: cytochrome c [K08738]
Casp9 (114700859): caspase-9 isoform X1 [K04399; EC 3.4.22.62]
Gadd45a (114700921): growth arrest and DNA damage-inducible protein GADD45 alpha [K04402]
Ripk1 (114701254): receptor-interacting serine/threonine-protein kinase 1 [K02861; EC 2.7.11.1]
Xiap (114701517): E3 ubiquitin-protein ligase XIAP [K04725; EC 2.3.2.27]
Map3k14 (114702264): mitogen-activated protein kinase kinase kinase 14 isoform X2 [K04466; EC 2.7.11.25]
114702690: tumor necrosis factor receptor superfamily member 10A/B [K04722]
Endog (114702740): endonuclease G, mitochondrial [K01173]
Sptan1 (114702748): spectrin alpha chain, non-erythrocytic 1 isoform X1 [K06114]
Bcl2 (114702810): apoptosis regulator Bcl-2 [K02161]
Akt1 (114703046): RAC-alpha serine/threonine-protein kinase [K04456; EC 2.7.11.1]
114703364: LOW QUALITY PROTEIN: cathepsin B [K01363; EC 3.4.22.1]
114703574: cytochrome c [K08738]
Pik3r1 (114703850): phosphatidylinositol 3-kinase regulatory subunit alpha isoform X1 [K02649]
Mapk3 (114704332): mitogen-activated protein kinase 3 [K04371; EC 2.7.11.24]
Casp8 (114704437): caspase-8 [K04398; EC 3.4.22.61]
Cflar (114704457): CASP8 and FADD-like apoptosis regulator isoform X1 [K04724]
Diablo (114704539): diablo homolog, mitochondrial isoform X1 [K10522]
Traf1 (114704682): TNF receptor-associated factor 1 [K03172]
Dab2ip (114704709): disabled homolog 2-interacting protein [K19901]
Prf1 (114704726): perforin-1 [K07818]
Ddit3 (114704800): DNA damage-inducible transcript 3 protein [K04452]
Aifm1 (114705473): apoptosis-inducing factor 1, mitochondrial isoform X1 [K04727; EC 1.-.-.-]
Actb (114705499): actin, cytoplasmic 1 [K05692]
Bcl2l1 (114705602): bcl-2-like protein 1 [K04570]
114705701: cathepsin H [K01366; EC 3.4.22.16]
Ikbkb (114705738): inhibitor of nuclear factor kappa-B kinase subunit beta isoform X1 [K07209; EC 2.7.11.10]
Tnf (114705817): tumor necrosis factor [K03156]
Itpr3 (114706123): inositol 1,4,5-trisphosphate receptor type 3 [K04960]
Bak1 (114706143): bcl-2 homologous antagonist/killer isoform X1 [K14021]
Daxx (114706145): death domain-associated protein 6 isoform X1 [K02308]
Ikbkg (114706175): NF-kappa-B essential modulator isoform X1 [K07210]
Chuk (114706431): inhibitor of nuclear factor kappa-B kinase subunit alpha isoform X1 [K04467; EC 2.7.11.10]
Pik3r3 (114706924): phosphatidylinositol 3-kinase regulatory subunit gamma isoform X1 [K02649]
114708003: baculoviral IAP repeat-containing protein 2/3 [K16060]
114708004: baculoviral IAP repeat-containing protein 2/3 [K16060]
Lmnb1 (114708371): LOW QUALITY PROTEIN: lamin-B1 [K07611]
Itpr2 (114708393): inositol 1,4,5-trisphosphate receptor type 2 isoform X1 [K04959]
114708419: cathepsin L [K01365; EC 3.4.22.15]
114708475: tubulin alpha-3 chain [K07374]
Kras (114708477): GTPase KRas isoform X2 [K07827]
114708557: tubulin alpha-1C chain [K07374]
114708577: tubulin alpha-1A chain-like [K07374]
Tuba1b (114708578): tubulin alpha-1B chain [K07374]
114708739: granzyme B [K01353; EC 3.4.21.79]
Tubal3 (114708754): tubulin alpha chain-like 3 [K07374]
114708759: granzyme B [K01353; EC 3.4.21.79]
114708762: granzyme B [K01353; EC 3.4.21.79]
114708763: granzyme B [K01353; EC 3.4.21.79]
114708793: tubulin alpha-3 chain [K07374]
Tnfrsf1a (114708799): LOW QUALITY PROTEIN: tumor necrosis factor receptor superfamily member 1A [K03158]
Birc5 (114708968): baculoviral IAP repeat-containing protein 5 isoform X1 [K08731]
114709020: cytochrome c [K08738]
Ctsf (114709151): cathepsin F isoform X2 [K01373; EC 3.4.22.41]
Ctsw (114709171): LOW QUALITY PROTEIN: cathepsin W [K08569; EC 3.4.22.-]
Tuba4a (114709335): LOW QUALITY PROTEIN: tubulin alpha-4A chain [K07374]
Bcl2l11 (114709516): LOW QUALITY PROTEIN: bcl-2-like protein 11 [K16341]
Dffa (114709660): DNA fragmentation factor subunit alpha [K02310]
114710287: cytochrome c [K08738]
114710523: mitogen-activated protein kinase 1-like [K04371; EC 2.7.11.24]
Ctsc (114710707): dipeptidyl peptidase 1 isoform X1 [K01275; EC 3.4.14.1]
Parp3 (114710984): protein mono-ADP-ribosyltransferase PARP3 [K10798; EC 2.4.2.-]

[Compounds on the reference map, across all species]
Hydrogen peroxide; Calcium cation; Sphingosine; Phosphatidylinositol-3,4,5-trisphosphate

[Related pathways]
MAPK signaling pathway; Calcium signaling pathway; NF-kappa B signaling pathway; p53 signaling pathway; Protein processing in endoplasmic reticulum; PI3K-Akt signaling pathway; Natural killer cell mediated cytotoxicity; TNF signaling pathway
